Photosynthesis > photophosphorylation > cytochrome b6/f complex > Rieske iron-sulfur component PetC
Cucumis sativus, MapMan bin assignment (MapMan store resource 536)

Identifier: 1.1.2.3
Parent bin: Photosynthesis > photophosphorylation > cytochrome b6/f complex

Genes assigned to this bin (1):
- csav3_7g004050
